Mismatch repair - Gemmata massiliana
KEGG pathway gms03430
Organism: Gemmata massiliana (Prokaryotes > Bacteria > Planctomycetota > Gemmata)
The steps and any description are KEGG's general ones. This genome's genes are matched to them by orthology.
Class: Genetic Information Processing > Replication and repair

DNA mismatch repair (MMR) is a highly conserved biological pathway that plays a key role in maintaining genomic stability. MMR corrects DNA mismatches generated during DNA replication, thereby preventing mutations from becoming permanent in dividing cells. MMR also suppresses homologous recombination and was recently shown to play a role in DNA damage signaling. Defects in MMR are associated with genome-wide instability, predisposition to certain types of cancer including HNPCC, resistance to certain chemotherapeutic agents, and abnormalities in meiosis and sterility in mammalian systems. The Escherichia coli MMR pathway has been extensively studied and is well characterized. In E. coli, the mismatch-activated MutS-MutL-ATP complex licenses MutH to incise the nearest unmethylated GATC sequence. UvrD and an exonuclease generate a gap. This gap is filled by pol III and DNA ligase. The GATC sites are then methylated by Dam. Several human MMR proteins have been identified based on their homology to E. coli MMR proteins. These include human homologs of MutS and MutL. Although E. coli MutS and MutL proteins are homodimers, human MutS and MutL homologs are heterodimers. The role of hemimethylated dGATC sites as a signal for strand discrimination is not conserved from E. coli to human. Human MMR is presumed to be nick-directed in vivo, and is thought to discriminate daughter and template strands using a strand-specific nick.

## Genes
SOIL9_31790: dna mismatch repair protein : DNA mismatch repair protein MutS OS=Singulisphaera acidiphila (strain ATCC BAA-1392 / DSM 18658 / VKM B-2454 / MOB10) GN=mutS PE=3 SV=1: MutS_I: MutS_II: MutS_III: MutS_IV: MutS_V [K03555]
SOIL9_17030: 2 family protein : Mismatch repair ATPase (MutS family) OS=Singulisphaera acidiphila (strain ATCC BAA-1392 / DSM 18658 / VKM B-2454 / MOB10) GN=Sinac_2874 PE=3 SV=1: MutS_III: MutS_V [K07456]
SOIL9_65160: dna mismatch repair protein : DNA mismatch repair protein MutL OS=Planctomyces limnophilus (strain ATCC 43296 / DSM 3776 / IFAM 1008 / 290) GN=mutL PE=3 SV=1: HATPase_c_3: DNA_mis_repair: MutL_C [K03572]
SOIL9_07710: atp-dependent dna helicase : DNA helicase OS=Singulisphaera acidiphila (strain ATCC BAA-1392 / DSM 18658 / VKM B-2454 / MOB10) GN=Sinac_5592 PE=4 SV=1: UvrD-helicase: UvrD_C [K03657; EC 5.6.2.4]
SOIL9_66090: exodeoxyribonuclease vii large subunit : Exodeoxyribonuclease 7 large subunit OS=Pirellula staleyi (strain ATCC 27377 / DSM 6068 / ICPB 4128) GN=xseA PE=3 SV=1: tRNA_anti_2: Exonuc_VII_L: Exonuc_VII_L [K03601; EC 3.1.11.6]
SOIL9_66100: exodeoxyribonuclease vii small subunit : Exodeoxyribonuclease 7 small subunit OS=Planctomyces brasiliensis (strain ATCC 49424 / DSM 5305 / JCM 21570 / NBRC 103401 / IFAM 1448) GN=xseB PE=3 SV=1: Exonuc_VII_S [K03602; EC 3.1.11.6]
SOIL9_31620: single-stranded-dna-specific exonuclease : Exonuclease RecJ OS=Planctomyces brasiliensis (strain ATCC 49424 / DSM 5305 / JCM 21570 / NBRC 103401 / IFAM 1448) GN=Plabr_4350 PE=4 SV=1: DHH: DHHA1 [K07462; EC 3.1.-.-]
SOIL9_64920: single-stranded dna-binding protein : Single-stranded DNA-binding protein OS=Phycisphaera mikurensis (strain NBRC 102666 / KCTC 22515 / FYK2301M01) GN=ssb PE=4 SV=1: SSB [K03111]
SOIL9_64040: dna polymerase iii subunit alpha : DNA-directed DNA polymerase OS=Rhodopirellula baltica (strain SH1) GN=dnaE PE=4 SV=1: PHP: DNA_pol3_alpha: HHH_6: tRNA_anti-codon [K02337; EC 2.7.7.7]
SOIL9_70130: dna polymerase iii subunit beta : DNA polymerase III subunit beta OS=Rhodopirellula baltica SWK14 GN=RBSWK_02256 PE=4 SV=1: DNA_pol3_beta: DNA_pol3_beta_2: DNA_pol3_beta_3 [K02338; EC 2.7.7.7]
SOIL9_28290: dna polymerase iii subunit gamma tau : DNA polymerase III gamma and tau subunits OS=Blastopirellula marina DSM 3645 GN=DSM3645_28667 PE=4 SV=1: DNA_pol3_delta2: DNA_pol3_gamma3 [K02343; EC 2.7.7.7]
SOIL9_47050: dna polymerase iii subunit delta : DNA polymerase III, delta subunit OS=Singulisphaera acidiphila (strain ATCC BAA-1392 / DSM 18658 / VKM B-2454 / MOB10) GN=Sinac_2977 PE=4 SV=1: DNA_pol3_delta [K02340; EC 2.7.7.7]
SOIL9_17600: dna polymerase iii subunit delta : DNA polymerase III, delta'' subunit OS=Singulisphaera acidiphila (strain ATCC BAA-1392 / DSM 18658 / VKM B-2454 / MOB10) GN=Sinac_4806 PE=4 SV=1: DNA_pol3_delta2 [K02341; EC 2.7.7.7]
SOIL9_06100: exonuclease : Exonuclease OS=Acaryochloris marina (strain MBIC 11017) GN=AM1_2401 PE=4 SV=1: RNase_T [K02342; EC 2.7.7.7]
SOIL9_72640: nad-dependent dna ligase : DNA ligase OS=uncultured bacterium GN=ligA PE=3 SV=1: DNA_ligase_aden: DNA_ligase_OB: HHH_2: BRCT [K01972; EC 6.5.1.2]
SOIL9_25770: d12 class n6 adenine-specific dna methyltransferase : D12 class N6 adenine-specific DNA methyltransferase OS=Rhodopirellula sallentina SM41 GN=RSSM_03350 PE=4 SV=1: MethyltransfD12 [K06223; EC 2.1.1.72]
SOIL9_25780: d12 class n6 adenine-specific dna methyltransferase : D12 class N6 adenine-specific DNA methyltransferase OS=Rhodopirellula sallentina SM41 GN=RSSM_03350 PE=4 SV=1: MethyltransfD12 [K06223; EC 2.1.1.72]
SOIL9_78330: d12 class n6 adenine-specific dna methyltransferase : D12 class N6 adenine-specific DNA methyltransferase OS=Rhodopirellula sallentina SM41 GN=RSSM_03350 PE=4 SV=1: MethyltransfD12: MethyltransfD12 [K06223; EC 2.1.1.72]
